Glycolysis in Oryza nivara

Class: Carbohydrate degradation. Proteins placed by automatic annotation (unreviewed entries).

Sub-pathway: D-glyceraldehyde 3-phosphate and glycerone phosphate from D-glucose
Step 1 of 4: hexokinase (EC 2.7.1.1); glucokinase (EC 2.7.1.2). Genes: ONIVA01G06630 (A0A0E0FHF2), ONIVA01G29380 (A0A0E0FQU0), ONIVA01G33530 (A0A0E0FSG7), ONIVA01G34790 (A0A0E0FSZ1), ONIVA01G49450 (A0A0E0FYL4), ONIVA05G06270 (A0A0E0HAJ8), ONIVA05G14840 (A0A0E0HDM9), ONIVA05G24490 (A0A0E0HH80), ONIVA07G05300 (A0A0E0HXX2), ONIVA07G10560 (A0A0E0HZW9)
  D-glucose + ATP = D-glucose 6-phosphate + ADP + H(+) [RHEA:17825]
  a D-hexose + ATP = a D-hexose 6-phosphate + ADP + H(+) [RHEA:22740]
  D-fructose + ATP = D-fructose 6-phosphate + ADP + H(+) [RHEA:16125]
Step 2 of 4: glucose-6-phosphate isomerase (EC 5.3.1.9). Genes: pgi (A0A0E0GUG7)
  alpha-D-glucose 6-phosphate = beta-D-fructose 6-phosphate [RHEA:11816]
Step 3 of 4: diphosphate--fructose-6-phosphate 1-phosphotransferase (EC 2.7.1.90). Genes: PFP-BETA (A0A0E0HNG2), PFP-ALPHA (A0A0E0HQ31)
  beta-D-fructose 6-phosphate + diphosphate = beta-D-fructose 1,6-bisphosphate + phosphate + H(+) [RHEA:13613]
Step 3 of 4: 6-phosphofructokinase (EC 2.7.1.11). Genes: PFK (A0A0E0FHG9), ONIVA03G20160 (A0A0E0GN17), ONIVA09G14610 (A0A0E0ILB7)
  beta-D-fructose 6-phosphate + ATP = beta-D-fructose 1,6-bisphosphate + ADP + H(+) [RHEA:16109]
Step 4 of 4: fructose-bisphosphate aldolase (EC 4.1.2.13). Genes: ONIVA01G01370 (A0A0E0FFG0), ONIVA01G46040 (A0A0E0FX88), ONIVA05G16400 (A0A0E0HE79), ONIVA06G24390 (A0A0E0HTC2), ONIVA08G01430 (A0A0E0I6R0), ONIVA09G00650 (A0A0E0IG75), ONIVA10G03650 (A0A0E0IQ08), ONIVA11G04490 (A0A0E0IYS5)
  beta-D-fructose 1,6-bisphosphate = D-glyceraldehyde 3-phosphate + dihydroxyacetone phosphate [RHEA:14729]

Sub-pathway: pyruvate from D-glyceraldehyde 3-phosphate
Step 3 of 5: phosphoglycerate mutase (2,3-diphosphoglycerate-dependent) (EC 5.4.2.11); phosphoglycerate mutase (2,3-diphosphoglycerate-independent) (EC 5.4.2.12). Genes: ONIVA01G40120 (A0A0E0FUX9), ONIVA02G25640 (A0A0E0G9D0), ONIVA03G17070 (A0A0E0GLW2)
  (2R)-2-phosphoglycerate = (2R)-3-phosphoglycerate [RHEA:15901]
Step 5 of 5: pyruvate kinase (EC 2.7.1.40). Genes: ONIVA01G13540 (A0A0E0FK16), ONIVA01G28600 (A0A0E0FQI5), ONIVA03G16750 (A0A0E0GLS7), ONIVA03G30310 (A0A0E0GRN2), ONIVA04G28190 (A0A0E0H7H7), ONIVA07G03910 (A0A0E0HXE6), ONIVA10G21770 (A0A0E0IWS9), ONIVA11G03510 (A0A0E0IYE1), ONIVA11G06750 (A0A0E0IZN3), ONIVA12G02420 (A0A0E0J6N8)
  pyruvate + ATP = phosphoenolpyruvate + ADP + H(+) [RHEA:18157]

Not placed at a step:
Other members. Genes: PFP-ALPHA (A0A0E0GC47), ONIVA03G11180 (A0A0E0GJQ5), ONIVA03G12950 (A0A0E0GKC9), ONIVA03G23970 (A0A0E0GPD6), ONIVA06G02820 (A0A0E0HKL0), ONIVA09G04660 (A0A0E0IHM6), ONIVA09G07340 (A0A0E0IIM2), ONIVA09G09900 (A0A0E0IJJ3)
